# Penicillin and cephalosporin biosynthesis - Bacteroides uniformis
KEGG pathway bun00311
Organism: Bacteroides uniformis (Prokaryotes > Bacteria > Bacteroidota > Bacteroides)
Projected from a reference pathway through KEGG orthologs, so not all of it need apply to this organism.
Class: Metabolism > Biosynthesis of other secondary metabolites

Reactions
Cephalosporin C => Deacetylcephalosporin C. Cephalosporin C + H2O <=> Deacetylcephalosporin C + Acetate (R03062, EC 3.1.1.41). Catalysed by cephalosporin-C deacetylase: Bun01g_02690.
Penicillin => Penicilloic acid. Penicillin + H2O <=> Penicilloic acid (R06363, EC 3.5.2.6). Catalysed by beta-lactamase class A: Bun01g_19210, Bun01g_28100, Bun01g_39190.
